Pentose phosphate pathway in Modicisalibacter ilicicola DSM 19980

Class: Carbohydrate degradation. Proteins placed by automatic annotation (unreviewed entries).

Sub-pathway: D-ribose 5-phosphate from D-ribulose 5-phosphate (non-oxidative stage)
Step 1 of 1: ribose-5-phosphate isomerase (EC 5.3.1.6). Genes: rpiA (SAMN02745148_00937, A0A1M4VRD3)
  aldehydo-D-ribose 5-phosphate = D-ribulose 5-phosphate [RHEA:14657]

Sub-pathway: D-glyceraldehyde 3-phosphate and beta-D-fructose 6-phosphate from D-ribose 5-phosphate and D-xylulose 5-phosphate (non-oxidative stage)
Step 2 of 3: transaldolase (EC 2.2.1.2). Genes: tal (SAMN02745148_02385, A0A1M5AXV6)
  D-sedoheptulose 7-phosphate + D-glyceraldehyde 3-phosphate = D-erythrose 4-phosphate + beta-D-fructose 6-phosphate [RHEA:17053]

Sub-pathway: D-ribulose 5-phosphate from D-glucose 6-phosphate (oxidative stage)
Step 1 of 3: glucose-6-phosphate dehydrogenase (NADP(+)) (EC 1.1.1.49); glucose-6-phosphate dehydrogenase [NAD(P)(+)] (EC 1.1.1.363). Genes: zwf (SAMN02745148_02047, A0A1M4ZT75)
  D-glucose 6-phosphate + NADP(+) = 6-phospho-D-glucono-1,5-lactone + NADPH + H(+) [RHEA:15841]
Step 2 of 3: 6-phosphogluconolactonase (EC 3.1.1.31). Genes: pgl (SAMN02745148_02046, A0A1M4ZT38)
  6-phospho-D-glucono-1,5-lactone + H2O = 6-phospho-D-gluconate + H(+) [RHEA:12556]
